L-histidine biosynthesis in Lawsonia intracellularis PHE/MN1-00

Class: Amino-acid biosynthesis. Proteins placed by automatic annotation (unreviewed entries).

Sub-pathway: L-histidine from 5-phospho-alpha-D-ribose 1-diphosphate
Step 8 of 9: histidinol-phosphatase (EC 3.1.3.15). Genes: hisB (LI0725, Q1MQE8)
  L-histidinol phosphate + H2O = L-histidinol + phosphate [RHEA:14465]
